Induction of autophagy and toll-like receptor signaling by graphene oxide
Organism: Equus caballus. WikiPathways WP5336.
This pathway was inferred from Homo sapiens pathway WP5336.gpml (WP5336_r142096) with a 95.0% conversion rate.
Classified as: cytokine mediated signaling pathway; classic metabolic pathway

Graphene oxide has been found in the RAW264.7 to trigger a cytokine response and resulting autophagy. It was found to be mediated by  activation of TLR4 and TLR9, signalling MyD88, TRAF6, and NF-κB, resulting in cytokine expression. However, TLR signaling did not cause IFN-β expression nor IRF3 activation. The process also shows activation of Beclin 1 and LC3.

Interactions (the order is not curated; it follows the arrows of the diagram):
1. Graphene oxide stimulates TLR4
2. TLR4 -> (TRAF6, MYD88)
3. TLR4 -> TRIF
4. (TRAF6, MYD88) -> [autophagy]
5. (TRAF6, MYD88) -> NFKB1
6. NFKB1 -> TNF [nucleus]
7. NFKB1 -> IFNG [nucleus]
8. TRIF -> [autophagy]
9. Graphene oxide stimulates TLR9
10. TLR9 -> (TRAF6, MYD88)

Also drawn, without a connecting line: BECN1; MAP1LC3A; IRF3; IFN-beta [nucleus]

Genes and proteins (11): IFN-beta, IFNG, TNF, NFKB1, TRAF6, MYD88, TLR4, IRF3, TLR9, BECN1, MAP1LC3A

Metabolites: Graphene oxide

Linked pathways: autophagy
Notes on components:
- Graphene oxide: graphene oxide
- IFNG: ID annotation derived from the label.
- TNF: ID annotation derived from the label.
- NFKB1: ID annotation derived from the label.
- MAP1LC3A: Guess based on Wikipedia, which mentions this LC3 in the context of autophagy.
References:
- Chen GY et al. (2012) Simultaneous induction of autophagy and toll-like receptor signaling pathways by graphene oxide. Biomaterials. PMID 22704844